Pathway: Homologous recombination - Pseudomonas umsongensis
KEGG pathway pum03440
Organism: Pseudomonas umsongensis (Prokaryotes > Bacteria > other Gammaproteobacteria > Pseudomonas)
Projected from a reference pathway through KEGG orthologs, so not all of it need apply to this organism.
Only part of this genome's gene assignments is listed here.
Class: Genetic Information Processing > Replication and repair

## Genes
- pnp (HGP31_04135): polyribonucleotide nucleotidyltransferase [K00962; EC 2.7.7.8]
- ruvC (HGP31_24940): crossover junction endodeoxyribonuclease RuvC [K01159; EC 3.1.21.10]
- dnaB (HGP31_02960): replicative DNA helicase [K02314; EC 5.6.2.3]
- HGP31_28565: DNA primase [K02316; EC 2.7.7.101]
- polA (HGP31_00870): DNA polymerase I [K02335; EC 2.7.7.7]
- dnaE (HGP31_06005): DNA polymerase III subunit alpha [K02337; EC 2.7.7.7]
- dnaN (HGP31_00620): DNA polymerase III subunit beta [K02338; EC 2.7.7.7]
- HGP31_25340: DNA polymerase III subunit chi [K02339; EC 2.7.7.7]
- HGP31_27585: DNA polymerase III subunit delta [K02340; EC 2.7.7.7]
- HGP31_23900: DNA polymerase III subunit delta' [K02341; EC 2.7.7.7]
- dnaQ (HGP31_14405): DNA polymerase III subunit epsilon [K02342; EC 2.7.7.7]
- HGP31_27355: 3'-5' exonuclease [K02342; EC 2.7.7.7]
- HGP31_28760: 3'-5' exonuclease [K02342; EC 2.7.7.7]
- dnaX (HGP31_09190): DNA polymerase III subunit gamma/tau [K02343; EC 2.7.7.7]
- HGP31_13965: DNA topoisomerase III [K03169; EC 5.6.2.1]
- sbcD (HGP31_14560): DNA repair protein SbcD/Mre11 [K03547]
- ruvA (HGP31_24935): holliday junction DNA helicase RuvA [K03550]
- ruvB (HGP31_24930): Holliday junction branch migration DNA helicase RuvB [K03551; EC 5.6.2.4]
- recA (HGP31_06120): recombination protein RecA [K03553]
- recX (HGP31_06125): regulatory protein [K03565]
- recD (HGP31_03715): exodeoxyribonuclease V subunit alpha [K03581; EC 3.1.11.5]
- recB (HGP31_03710): exodeoxyribonuclease V subunit beta [K03582; EC 3.1.11.5]
- recC (HGP31_03705): exodeoxyribonuclease V subunit gamma [K03583; EC 3.1.11.5]
- recO (HGP31_25300): DNA repair protein RecO (recombination protein O) [K03584]
- recF (HGP31_00625): DNA replication and repair protein RecF [K03629]
- recN (HGP31_04015): DNA repair protein RecN (Recombination protein N) [K03631]
- HGP31_01640: RecQ family ATP-dependent DNA helicase [K03654; EC 5.6.2.4]
- recQ (HGP31_07965): DNA helicase RecQ [K03654; EC 5.6.2.4]
- recG (HGP31_00200): ATP-dependent DNA helicase RecG [K03655; EC 5.6.2.4]
- uvrD (HGP31_00370): DNA helicase II [K03657; EC 5.6.2.4]
- HGP31_02255: primosomal protein N' [K04066; EC 5.6.2.4]
- recR (HGP31_09205): recombination protein RecR [K06187]
- recJ (HGP31_05620): single-stranded-DNA-specific exonuclease [K07462; EC 3.1.-.-]
